Valine, leucine, and isoleucine metabolism in Sinorhizobium meliloti 1021
Subsystem of EMBL GEMs Sinorhizobium meliloti 1021, a genome-scale metabolic model of Sinorhizobium meliloti 1021. It holds 19 reactions and 21 genes.
The model file names no subsystems; reactions are grouped by the subsystem or pathway that their identifiers have in BiGG, VMH, KEGG or MetaCyc, so a group may be only a fragment of its pathway.

1. 3-hydroxyisobutyryl-CoA hydrolase, EC 3.1.2.4
   H2O + (S)-3-Hydroxyisobutyryl-CoA -> Coenzyme A + H+ + 3-Hydroxy-2-methylpropanoate  (cytosol)
   Genes: NP_436015.1

2. 3-hydroxyisobutyrate dehydrogenase, EC 1.1.1.35
   Nicotinamide adenine dinucleotide + 3-Hydroxy-2-methylpropanoate -> H+ + Nicotinamide adenine dinucleotide - reduced + (S)-Methylmalonate semialdehyde  (cytosol)
   Genes: NP_385983.1 or NP_437983.1

3. Acetolactate synthase, EC 2.2.1.6
   H+ + 2 Pyruvate -> (S)-2-Acetolactate + CO2  (cytosol)
   Genes: NP_436439.1 or (NP_386219.1 and NP_386220.1)

4. Ketol-acid reductoisomerase (2,3-dihydroxy-3-methylbutanoate), EC 1.1.1.86
   (R)-2,3-Dihydroxy-3-methylbutanoate + Nicotinamide adenine dinucleotide phosphate <-> (S)-2-Acetolactate + H+ + Nicotinamide adenine dinucleotide phosphate - reduced  (cytosol)
   Genes: NP_386174.1

5. Acyl CoA dehydrogenase  isobutyryl CoA, EC 1.3.99.2
   O2 + 2 Isobutyryl-CoA -> 2 H2O + 2 2-Methylprop-2-enoyl-CoA  (cytosol)
   Genes: NP_436387.1 or NP_437985.1

6. Dihydroxy-acid dehydratase (2,3-dihydroxy-3-methylbutanoate), EC 4.2.1.9
   (R)-2,3-Dihydroxy-3-methylbutanoate -> 3-Methyl-2-oxobutanoate + H2O  (cytosol)
   Genes: NP_386934.1 or NP_436655.1 or NP_437724.1

7. 2-isopropylmalate synthase, EC 2.3.3.13
   3-Methyl-2-oxobutanoate + Acetyl-CoA + H2O -> 3-Carboxy-3-hydroxy-4-methylpentanoate + Coenzyme A + H+  (cytosol)
   Genes: NP_385222.1 or NP_386485.3

8. 2-isopropylmalate hydratase, EC 4.2.1.33
   2-Isopropylmaleate + H2O <-> 3-Carboxy-3-hydroxy-4-methylpentanoate  (cytosol)
   Genes: NP_387312.1 or (NP_387284.1 and NP_387312.1)

9. Valine transaminase, EC 2.6.1.6
   2-Oxoglutarate + L-Valine <-> 3-Methyl-2-oxobutanoate + L-Glutamate  (cytosol)
   Genes: NP_384327.1 or NP_385077.2

10. Isoleucine transaminase, EC 2.6.1.42
   2-Oxoglutarate + L-Isoleucine <-> (S)-3-Methyl-2-oxopentanoate + L-Glutamate  (cytosol)
   Genes: NP_384327.1 or NP_385077.2

11. Leucine transaminase, EC 2.6.1.67
   2-Oxoglutarate + L-Leucine <-> 4-Methyl-2-oxopentanoate + L-Glutamate  (cytosol)
   Genes: NP_384327.1

12. Leucine transaminase (irreversible), EC 2.6.1.67
   4-Methyl-2-oxopentanoate + L-Glutamate -> 2-Oxoglutarate + L-Leucine  (cytosol)
   Genes: NP_385077.2

13. 3-isopropylmalate dehydrogenase, EC 1.1.1.85
   3-Carboxy-2-hydroxy-4-methylpentanoate + Nicotinamide adenine dinucleotide -> 3-Carboxy-4-methyl-2-oxopentanoate + H+ + Nicotinamide adenine dinucleotide - reduced  (cytosol)
   Genes: NP_387416.1

14. 2-Oxo-4-methyl-3-carboxypentanoate decarboxylation, EC 1.1.1.85
   3-Carboxy-4-methyl-2-oxopentanoate + H+ -> 4-Methyl-2-oxopentanoate + CO2  (cytosol)
   Genes: none (spontaneous)

15. 3-isopropylmalate dehydratase, EC 4.2.1.33
   3-Carboxy-2-hydroxy-4-methylpentanoate <-> 2-Isopropylmaleate + H2O  (cytosol)
   Genes: NP_387312.1 or (NP_387284.1 and NP_387312.1)

16. L-threonine deaminase, EC 4.3.1.19
   L-Threonine -> 2-Oxobutanoate + Ammonium  (cytosol)
   Genes: NP_385734.1 or NP_436276.1

17. 2-aceto-2-hydroxybutanoate synthase, EC 2.2.1.6
   2-Oxobutanoate + H+ + Pyruvate -> (S)-2-Aceto-2-hydroxybutanoate + CO2  (cytosol)
   Genes: NP_386219.1 and NP_386220.1

18. Ketol-acid reductoisomerase (2-Acetolactate), EC 1.1.1.86
   (S)-2-Aceto-2-hydroxybutanoate + H+ + Nicotinamide adenine dinucleotide phosphate - reduced <-> (R)-2,3-Dihydroxy-3-methylpentanoate + Nicotinamide adenine dinucleotide phosphate  (cytosol)
   Genes: NP_386174.1

19. Dihydroxy-acid dehydratase (2,3-dihydroxy-3-methylpentanoate), EC 4.2.1.9
   (R)-2,3-Dihydroxy-3-methylpentanoate -> (S)-3-Methyl-2-oxopentanoate + H2O  (cytosol)
   Genes: NP_386934.1 or NP_436655.1 or NP_437724.1